One subsystem of AGORA2 Mycobacterium abscessus subsp bolletii BD, a genome-scale metabolic model of Mycobacterium abscessus subsp bolletii BD, version 2.01: 13 reactions and 20 genes.
Reactions are grouped by the subsystem they have in other AGORA2 strains.

1. Formate Dehydrogenase, EC 1.2.1.2
   Formate + Nicotinamide adenine dinucleotide => Carbon dioxide + Nicotinamide adenine dinucleotide - reduced  (cytoplasm)
   Genes: Mycobacterium_abscessus_subsp_bolletii_BD__.RAST.CDS.1624 or Mycobacterium_abscessus_subsp_bolletii_BD__.RAST.CDS.912 or Mycobacterium_abscessus_subsp_bolletii_BD__.RAST.CDS.1623

2. Glyoxylate synthase, reversible, EC 2.3.3.9
   Coenzyme A + proton + L-malate <=> Acetyl-CoA + glyoxylate + Water  (cytoplasm)
   Genes: 1091046.3.2240_45.peg

3. Glyoxylate Oxidase
   glyoxylate + Water + Nicotinamide adenine dinucleotide => 2 proton + Nicotinamide adenine dinucleotide - reduced + oxalate(2-)  (cytoplasm)
   Genes: Mycobacterium_abscessus_subsp_bolletii_BD__.RAST.CDS.4761 or Mycobacterium_abscessus_subsp_bolletii_BD__.RAST.CDS.4027 or Mycobacterium_abscessus_subsp_bolletii_BD__.RAST.CDS.4522 or Mycobacterium_abscessus_subsp_bolletii_BD__.RAST.CDS.2794 or Mycobacterium_abscessus_subsp_bolletii_BD__.RAST.CDS.888 or Mycobacterium_abscessus_subsp_bolletii_BD__.RAST.CDS.4513 or Mycobacterium_abscessus_subsp_bolletii_BD__.RAST.CDS.4641 or Mycobacterium_abscessus_subsp_bolletii_BD__.RAST.CDS.1048 or Mycobacterium_abscessus_subsp_bolletii_BD__.RAST.CDS.2679 or Mycobacterium_abscessus_subsp_bolletii_BD__.RAST.CDS.4255 or Mycobacterium_abscessus_subsp_bolletii_BD__.RAST.CDS.774 or Mycobacterium_abscessus_subsp_bolletii_BD__.RAST.CDS.1254

4. Phosphoglycolate Phosphatase, EC 3.1.3.18
   2-phosphonatoglycolate(3-) + Water => glycolate + hydrogenphosphate  (cytoplasm)
   Genes: Mycobacterium_abscessus_subsp_bolletii_BD__.RAST.CDS.1840

5. Glycolate oxidase, EC 1.1.3.15
   glycolate + O2 => glyoxylate + Hydrogen peroxide  (cytoplasm)
   Genes: unknown gene and Mycobacterium_abscessus_subsp_bolletii_BD__.RAST.CDS.1437

6. Glycolate oxidase, EC 1.1.3.15
   glycolate + Ubiquinone-8 => glyoxylate + Ubiquinol-8  (cytoplasm)
   Genes: unknown genes and Mycobacterium_abscessus_subsp_bolletii_BD__.RAST.CDS.1437

7. Glycolate oxidase, EC 1.1.3.15
   glycolate + Menaquinone 8 => glyoxylate + Menaquinol 8  (cytoplasm)
   Genes: unknown gene and Mycobacterium_abscessus_subsp_bolletii_BD__.RAST.CDS.1437 and unknown gene

8. Glycolate oxidase, EC 1.1.3.15
   2-Demethylmenaquinone 8 + glycolate => 2-Demethylmenaquinol 8 + glyoxylate  (cytoplasm)
   Genes: Mycobacterium_abscessus_subsp_bolletii_BD__.RAST.CDS.1437 and unknown genes

9. (R,R)-tartrate carboxy-lyase (D-glycerate-forming), EC 4.1.1.73
   proton + L-tartrate <=> Carbon dioxide + D-glycerate  (cytoplasm)
   Genes: Mycobacterium_abscessus_subsp_bolletii_BD__.RAST.CDS.4585 and Mycobacterium_abscessus_subsp_bolletii_BD__.RAST.CDS.4585

10. tartronate semialdehyde reductase, NADP, EC 1.1.1.60
   2-Hydroxy-3-oxopropanoate + proton + Nicotinamide adenine dinucleotide phosphate - reduced <=> D-glycerate + Nicotinamide adenine dinucleotide phosphate  (cytoplasm)
   Genes: Mycobacterium_abscessus_subsp_bolletii_BD__.RAST.CDS.1086

11. tartrate dehydrogenase, EC 1.1.1.93
   Nicotinamide adenine dinucleotide + L-tartrate <=> proton + Nicotinamide adenine dinucleotide - reduced + Oxaloglycolate  (cytoplasm)
   Genes: Mycobacterium_abscessus_subsp_bolletii_BD__.RAST.CDS.4585 and Mycobacterium_abscessus_subsp_bolletii_BD__.RAST.CDS.4585

12. meso-Tartaric acid:NAD+ oxidoreductase, EC 1.1.1.93
   Nicotinamide adenine dinucleotide + meso-Tartrate <=> proton + Nicotinamide adenine dinucleotide - reduced + Oxaloglycolate  (cytoplasm)
   Genes: Mycobacterium_abscessus_subsp_bolletii_BD__.RAST.CDS.4585 and Mycobacterium_abscessus_subsp_bolletii_BD__.RAST.CDS.4585

13. tartronate semialdehyde reductase irreversible
   2-Hydroxy-3-oxopropanoate + proton + Nicotinamide adenine dinucleotide - reduced => D-glycerate + Nicotinamide adenine dinucleotide  (cytoplasm)
   Genes: Mycobacterium_abscessus_subsp_bolletii_BD__.RAST.CDS.1086

Subsystem: Glyoxylate and dicarboxylate metabolism